Pathway: Valine, leucine and isoleucine biosynthesis - Kitasatospora hibisci
KEGG pathway knb00290
Organism: Kitasatospora hibisci (Prokaryotes > Bacteria > Actinomycetota > Kitasatospora)
Genes are placed on KEGG's reference pathway by orthology. The organism may not use every step.
Only part of this genome's gene assignments is listed here.
Class: Metabolism > Amino acid metabolism

Valine/isoleucine biosynthesis, pyruvate => valine / 2-oxobutanoate => isoleucine (module M00019, complete in this genome):
1) Pyruvate => (S)-2-Acetolactate. (S)-2-Acetolactate + CO2 <=> 2 Pyruvate (R00226, EC 2.2.1.6). Catalysed by acetolactate synthase I/III small subunit: ilvN (ACF9IK_12355).
2) (S)-2-Acetolactate <=> 3-Hydroxy-3-methyl-2-oxobutanoic acid (R05071, EC 1.1.1.86). Catalysed by ketol-acid reductoisomerase: ilvC (ACF9IK_12350).
3) 3-Hydroxy-3-methyl-2-oxobutanoic acid <=> (R)-2,3-Dihydroxy-3-methylbutanoate. (R)-2,3-Dihydroxy-3-methylbutanoate + NADP+ <=> 3-Hydroxy-3-methyl-2-oxobutanoic acid + NADPH + H+ (R04440, EC 1.1.1.86). Catalysed by ketol-acid reductoisomerase: ilvC.
* Alternative to steps 2-3: (S)-2-Acetolactate => (R)-2,3-Dihydroxy-3-methylbutanoate. (R)-2,3-Dihydroxy-3-methylbutanoate + NADP+ <=> (S)-2-Acetolactate + NADPH + H+ (R04439, EC 1.1.1.86). Catalysed by ketol-acid reductoisomerase: ilvC.
4) (R)-2,3-Dihydroxy-3-methylbutanoate => 3-Methyl-2-oxobutanoic acid. (R)-2,3-Dihydroxy-3-methylbutanoate <=> 3-Methyl-2-oxobutanoic acid + H2O (R04441, EC 4.2.1.9). Catalysed by dihydroxy-acid dehydratase: ilvD (ACF9IK_20665).
5) 3-Methyl-2-oxobutanoic acid => L-Valine. L-Valine + 2-Oxoglutarate <=> 3-Methyl-2-oxobutanoic acid + L-Glutamate (R01214, EC 2.6.1.42). Catalysed by branched-chain amino acid aminotransferase: ACF9IK_12320, ACF9IK_23120.
6) New starting compound: 2-Oxobutanoate => (S)-2-Aceto-2-hydroxybutanoate. Pyruvate + 2-Oxobutanoate <=> (S)-2-Aceto-2-hydroxybutanoate + CO2 (R08648, EC 2.2.1.6). Catalysed by acetolactate synthase I/III small subunit: ilvN.
7) (S)-2-Aceto-2-hydroxybutanoate <=> (R)-3-Hydroxy-3-methyl-2-oxopentanoate (R05069, EC 1.1.1.86). Catalysed by ketol-acid reductoisomerase: ilvC.
8) (R)-3-Hydroxy-3-methyl-2-oxopentanoate <=> (R)-2,3-Dihydroxy-3-methylpentanoate. (R)-2,3-Dihydroxy-3-methylpentanoate + NADP+ <=> (R)-3-Hydroxy-3-methyl-2-oxopentanoate + NADPH + H+ (R05068, EC 1.1.1.86). Catalysed by ketol-acid reductoisomerase: ilvC.
9) (R)-2,3-Dihydroxy-3-methylpentanoate => (S)-3-Methyl-2-oxopentanoic acid. (R)-2,3-Dihydroxy-3-methylpentanoate <=> (S)-3-Methyl-2-oxopentanoic acid + H2O (R05070, EC 4.2.1.9). Catalysed by dihydroxy-acid dehydratase: ilvD.
10) (S)-3-Methyl-2-oxopentanoic acid => L-Isoleucine. L-Isoleucine + 2-Oxoglutarate <=> (S)-3-Methyl-2-oxopentanoic acid + L-Glutamate (R02199, EC 2.6.1.42). Catalysed by branched-chain amino acid aminotransferase: ACF9IK_12320, ACF9IK_23120.

Leucine biosynthesis, 2-oxoisovalerate => 2-oxoisocaproate (module M00432, complete in this genome):
1) 3-Methyl-2-oxobutanoic acid + Acetyl-CoA => alpha-Isopropylmalate. Reaction R01213.
2) alpha-Isopropylmalate <=> (2R,3S)-3-Isopropylmalate. alpha-Isopropylmalate <=> 2-Isopropylmaleate + H2O (R03968, EC 4.2.1.33). Catalysed by 3-isopropylmalate/(R)-2-methylmalate dehydratase large subunit: leuC (ACF9IK_12225); 3-isopropylmalate/(R)-2-methylmalate dehydratase small subunit: leuD (ACF9IK_12220). Then: (2R,3S)-3-Isopropylmalate <=> 2-Isopropylmaleate + H2O (R04001, EC 4.2.1.33). Catalysed by 3-isopropylmalate/(R)-2-methylmalate dehydratase large subunit: leuC; 3-isopropylmalate/(R)-2-methylmalate dehydratase small subunit: leuD.
3) (2R,3S)-3-Isopropylmalate => 4-Methyl-2-oxopentanoate. Reaction R04426 then R01652.

Further reactions:
* (R)-2-Methylmalate => 2-Methylmaleate. (R)-2-Methylmalate <=> 2-Methylmaleate + H2O (R03896, EC 4.2.1.35). Catalysed by 3-isopropylmalate/(R)-2-methylmalate dehydratase large subunit: leuC; 3-isopropylmalate/(R)-2-methylmalate dehydratase small subunit: leuD.
* 2-Methylmaleate => D-erythro-3-Methylmalate. 2-Methylmaleate + H2O <=> D-erythro-3-Methylmalate (R03898, EC 4.2.1.35). Catalysed by 3-isopropylmalate/(R)-2-methylmalate dehydratase large subunit: leuC; 3-isopropylmalate/(R)-2-methylmalate dehydratase small subunit: leuD.
* 3-Methyl-2-oxobutanoic acid <=> L-Valine. L-Valine + Pyruvate <=> 3-Methyl-2-oxobutanoic acid + L-Alanine (R01215, EC 2.6.1.66). Catalysed by alanine-synthesizing transaminase: ACF9IK_14185.
* L-Leucine <=> 4-Methyl-2-oxopentanoate. L-Leucine + 2-Oxoglutarate <=> 4-Methyl-2-oxopentanoate + L-Glutamate (R01090, EC 2.6.1.42). Catalysed by branched-chain amino acid aminotransferase: ACF9IK_12320, ACF9IK_23120.

Modules complete in this genome:
* Valine/isoleucine biosynthesis, pyruvate => valine / 2-oxobutanoate => isoleucine (M00019)
* Isoleucine biosynthesis, threonine => 2-oxobutanoate => isoleucine (M00570)
* Leucine biosynthesis, 2-oxoisovalerate => 2-oxoisocaproate (M00432)
